RNA biosynthesis > transcriptional regulation > transcriptional co-regulator (Pirin)
Chenopodium quinoa, MapMan bin assignment (MapMan store resource 546)

Identifier: 15.5.55
Parent bin: RNA biosynthesis > transcriptional regulation

Genes assigned to this bin (4):
aur62015930-ra, aur62037111-ra, aur62040679-ra, aur62042876-ra
